# Novobiocin biosynthesis - Nitratireductor rhodophyticola
KEGG pathway nrh00401
Organism: Nitratireductor rhodophyticola (Prokaryotes > Bacteria > Alphaproteobacteria > Nitratireductor)
Projected from a reference pathway through KEGG orthologs, so not all of it need apply to this organism.
Class: Metabolism > Biosynthesis of other secondary metabolites

## Reactions
- L-Tyrosine <=> 3-(4-Hydroxyphenyl)pyruvate. L-Tyrosine + 2-Oxoglutarate <=> 3-(4-Hydroxyphenyl)pyruvate + L-Glutamate (R00734, EC 2.6.1.1, 2.6.1.9). Catalysed by aspartate aminotransferase: T8J41_12110, T8J41_20000; histidinol-phosphate aminotransferase: hisC (T8J41_08975), T8J41_18445.
- Prephenate => 3-(4-Hydroxyphenyl)pyruvate. Prephenate + NAD+ <=> 3-(4-Hydroxyphenyl)pyruvate + CO2 + NADH + H+ (R01728, EC 1.3.1.12). Catalysed by cyclohexadieny/prephenate dehydrogenase: T8J41_08980.

## Compounds on the reference map, across all species
L-Tyrosine; L-Proline; Prephenate; 3-(4-Hydroxyphenyl)pyruvate; Coumermycin A1; Novobiocin; Clorobiocin; 3-Dimethylallyl-4-hydroxyphenylpyruvate; 3-Dimethylallyl-4-hydroxymandelic acid; 3-Dimethylallyl-4-hydroxybenzoate; 3-Dimethylallyl-4-hydroxybenzaldehyde; 3-Dimethylallyl-beta-hydroxy-L-tyrosyl-[pcp]; L-Tyrosyl-[pcp]; beta-Hydroxy-L-tyrosyl-[pcp]; beta-Keto-L-tyrosyl-[pcp]; 2-Hydroxy-beta-keto-L-tyrosyl-[pcp]; 3-Amino-4,7-dihydroxycoumarin; 3-Amino-4,7-dihydroxy-8-chlorocoumarin; L-Prolyl-[pcp]; Chlorobiocic acid; Novclobiocin 105; Novclobiocin 104; Novobiocic acid; Demethyldecarbamoylnovobiocin; Decarbamoylnovobiocin; 3-Methylpyrrole-2,4-dicarboxylic acid; Coumermic acid; Coumermycin D; dTDP-5-dimethyl-L-lyxose; Pyrrole-2-carbonyl-[pcp]; 8-Demethylnovobiocic acid; 5-[[(4,7-Dihydroxy-2-oxo-2H-1-benzopyran-3-yl)amino]carbonyl]-4-methyl-1H-pyrrole-3-carboxylate

## Drugs
- Coumermycin (USAN)

## Related pathways
- Arginine and proline metabolism; Phenylalanine, tyrosine and tryptophan biosynthesis
